# Chloroalkane and chloroalkene degradation - Acidovorax carolinensis NA2
KEGG pathway acid00625
Organism: Acidovorax carolinensis NA2 (Prokaryotes > Bacteria > Betaproteobacteria > Acidovorax)
Projected from a reference pathway through KEGG orthologs, so not all of it need apply to this organism.
Class: Metabolism > Xenobiotics biodegradation and metabolism

## Reactions
- 1,2-Dichloroethane => 2-Chloroethanol. 1,2-Dichloroethane + H2O <=> 2-Chloroethanol + Hydrochloric acid (R05284, EC 3.8.1.5). Catalysed by haloalkane dehalogenase: CBP33_08890.
- Chloroacetaldehyde => Chloroacetic acid. Chloroacetaldehyde + NAD+ + H2O <=> Chloroacetic acid + NADH + H+ (R05286, EC 1.2.1.3). Catalysed by aldehyde dehydrogenase (NAD+): CBP33_12155.
- Chloroacetic acid => Glycolate. Chloroacetic acid + H2O <=> Glycolate + Hydrochloric acid (R05287, EC 3.8.1.3). Catalysed by haloacetate dehalogenase: CBP33_16810.
- trans-1,3-Dichloropropene => trans-3-Chloro-2-propene-1-ol. trans-1,3-Dichloropropene + H2O <=> trans-3-Chloro-2-propene-1-ol + Hydrochloric acid (R05367, EC 3.8.1.5). Catalysed by haloalkane dehalogenase: CBP33_08890.
- trans-3-Chloro-2-propene-1-ol => trans-3-Chloroallyl aldehyde. trans-3-Chloro-2-propene-1-ol + NAD+ <=> trans-3-Chloroallyl aldehyde + NADH + H+ (R05233, EC 1.1.1.1). Catalysed by S-(hydroxymethyl)glutathione dehydrogenase / alcohol dehydrogenase: CBP33_06275.
- trans-3-Chloroallyl aldehyde => trans-3-Chloroacrylic acid. trans-3-Chloroallyl aldehyde + H2O <=> trans-3-Chloroacrylic acid + 2 H+ (R05237, EC 1.2.1.3). Catalysed by aldehyde dehydrogenase (NAD+): CBP33_12155.
- cis-1,3-Dichloropropene => cis-3-Chloro-2-propene-1-ol. cis-1,3-Dichloropropene + H2O <=> cis-3-Chloro-2-propene-1-ol + Hydrochloric acid (R05368, EC 3.8.1.5). Catalysed by haloalkane dehalogenase: CBP33_08890.
- cis-3-Chloro-2-propene-1-ol => cis-3-Chloroallyl aldehyde. cis-3-Chloro-2-propene-1-ol + NAD+ <=> cis-3-Chloroallyl aldehyde + NADH + H+ (R05234, EC 1.1.1.1). Catalysed by S-(hydroxymethyl)glutathione dehydrogenase / alcohol dehydrogenase: CBP33_06275.
- cis-3-Chloroallyl aldehyde => cis-3-Chloroacrylic acid. cis-3-Chloroallyl aldehyde + H2O <=> cis-3-Chloroacrylic acid + 2 H+ (R05238, EC 1.2.1.3). Catalysed by aldehyde dehydrogenase (NAD+): CBP33_12155.
